FAD biosynthesis in Pandoraea morbifera

Class: Cofactor biosynthesis. Proteins placed by automatic annotation (unreviewed entries).

Sub-pathway: FAD from FMN
Step 1 of 1: FAD synthase (EC 2.7.7.2); riboflavin kinase (EC 2.7.1.26). Genes: PMO31116_03199 (A0A5E4WH39)
  FMN + ATP + H(+) = FAD + diphosphate [RHEA:17237]
  riboflavin + ATP = FMN + ADP + H(+) [RHEA:14357]
